DUMP biosynthesis in Cohnella endophytica

Class: Pyrimidine metabolism. Proteins placed by automatic annotation (unreviewed entries).

Sub-pathway: dUMP from dCTP (dUTP route)
Step 2 of 2: dUTP diphosphatase (EC 3.6.1.23). Genes: dut (D7Z26_10010, A0A494Y0X8)
  dUTP + H2O = dUMP + diphosphate + H(+) [RHEA:10248]
